Glycerolipid metabolism in Chauna torquata

Class: Lipid metabolism. Proteins placed by automatic annotation (unreviewed entries).

Member: diacylglycerol kinase (ATP) (EC 2.7.1.107); alkylglycerol kinase (EC 2.7.1.93). Genes: Dgkz (CHATOR_R02362, A0A7L0K2I2)
  a 1,2-diacyl-sn-glycerol + ATP = a 1,2-diacyl-sn-glycero-3-phosphate + ADP + H(+) [RHEA:10272]
  1,2-di-(9Z-octadecenoyl)-sn-glycerol + ATP = 1,2-di-(9Z-octadecenoyl)-sn-glycero-3-phosphate + ADP + H(+) [RHEA:40327]
  1-octadecanoyl-2-(5Z,8Z,11Z,14Z-eicosatetraenoyl)-sn-glycerol + ATP = 1-octadecanoyl-2-(5Z,8Z,11Z,14Z-eicosatetraenoyl)-sn-glycero-3-phosphate + ADP + H(+) [RHEA:40323]
  1,2-didecanoyl-sn-glycerol + ATP = 1,2-didecanoyl-sn-glycero-3-phosphate + ADP + H(+) [RHEA:43428]
  a 1-O-alkyl-sn-glycerol + ATP = a 1-O-alkyl-sn-glycero-3-phosphate + ADP + H(+) [RHEA:16937]
  1-O-alkyl-2-acyl-sn-glycerol + ATP = 1-O-alkyl-2-acyl-sn-glycero-3-phosphate + ADP + H(+) [RHEA:44072]
  1-O-hexadecyl-sn-glycerol + ATP = 1-O-hexadecyl-sn-glycero-3-phosphate + ADP + H(+) [RHEA:41672]
  1-O-hexadecyl-2-acetyl-sn-glycerol + ATP = 1-O-hexadecyl-2-acetyl-sn-glycero-3-phosphate + ADP + H(+) [RHEA:41676]
  1-O-hexadecyl-2-(5Z,8Z,11Z,14Z-eicosatetraenoyl)-sn-glycerol + ATP = 1-O-hexadecyl-2-(5Z,8Z,11Z,14Z-eicosatetraenoyl)-sn-glycero-3-phosphate + ADP + H(+) [RHEA:40403]
  1-hexadecanoyl-2-(9Z-octadecenoyl)-sn-glycerol + ATP = 1-hexadecanoyl-2-(9Z-octadecenoyl)-sn-glycero-3-phosphate + ADP + H(+) [RHEA:43416]
  1-O-hexadecyl-2-(9Z-octadecenoyl)-sn-glycerol + ATP = 1-O-hexadecyl-2-(9Z-octadecenoyl)-sn-glycero-3-phosphate + ADP + H(+) [RHEA:40407]
  1-hexadecanoyl-2-(5Z,8Z,11Z,14Z-eicosatetraenoyl)-sn-glycerol + ATP = 1-hexadecanoyl-2-(5Z,8Z,11Z,14Z-eicosatetraenoyl)-sn-glycero-3-phosphate + ADP + H(+) [RHEA:40335]
  1,2-di-(5Z,8Z,11Z,14Z)-eicosatetraenoyl-sn-glycerol + ATP = 1,2-di-(5Z,8Z,11Z,14Z)-eicosatetraenoyl-sn-glycero-3-phosphate + ADP + H(+) [RHEA:40351]
  1-eicosanoyl-2-(5Z,8Z,11Z,14Z)-eicosatetraenoyl-sn-glycerol + ATP = 1-eicosanoyl-2-(5Z,8Z,11Z,14Z)-eicosatetraenoyl-sn-glycero-3-phosphate + ADP + H(+) [RHEA:40331]
  1-octadecanoyl-2-(4Z,7Z,10Z,13Z,16Z,19Z-docosahexaenoyl)-sn-glycerol + ATP = 1-octadecanoyl-2-(4Z,7Z,10Z,13Z,16Z,19Z-docosahexaenoyl)-sn-glycero-3-phosphate + ADP + H(+) [RHEA:40359]
  1-octadecanoyl-2-(9Z-octadecenoyl)-sn-glycerol + ATP = 1-octadecanoyl-2-(9Z-octadecenoyl)-sn-glycero-3-phosphate + ADP + H(+) [RHEA:43424]
  1-(9Z-octadecenoyl)-2-hexadecanoyl-sn-glycerol + ATP = 1-(9Z)-octadecenoyl-2-hexadecanoyl-sn-glycero-3-phosphate + ADP + H(+) [RHEA:43420]
  1,2-ditetradecanoyl-sn-glycerol + ATP = 1,2-ditetradecanoyl-sn-glycero-3-phosphate + ADP + H(+) [RHEA:43444]
Member: diacylglycerol kinase (ATP) (EC 2.7.1.107); alkylglycerol kinase (EC 2.7.1.93). Genes: Dgkq (CHATOR_R13907, A0A7L0JTQ9)
  a 1,2-diacyl-sn-glycerol + ATP = a 1,2-diacyl-sn-glycero-3-phosphate + ADP + H(+) [RHEA:10272]
  1,2-di-(9Z-octadecenoyl)-sn-glycerol + ATP = 1,2-di-(9Z-octadecenoyl)-sn-glycero-3-phosphate + ADP + H(+) [RHEA:40327]
  1-octadecanoyl-2-(5Z,8Z,11Z,14Z-eicosatetraenoyl)-sn-glycerol + ATP = 1-octadecanoyl-2-(5Z,8Z,11Z,14Z-eicosatetraenoyl)-sn-glycero-3-phosphate + ADP + H(+) [RHEA:40323]
  1-O-alkyl-2-acyl-sn-glycerol + ATP = 1-O-alkyl-2-acyl-sn-glycero-3-phosphate + ADP + H(+) [RHEA:44072]
  a 1-O-alkyl-sn-glycerol + ATP = a 1-O-alkyl-sn-glycero-3-phosphate + ADP + H(+) [RHEA:16937]
  1-O-hexadecyl-sn-glycerol + ATP = 1-O-hexadecyl-sn-glycero-3-phosphate + ADP + H(+) [RHEA:41672]
  1-O-hexadecyl-2-acetyl-sn-glycerol + ATP = 1-O-hexadecyl-2-acetyl-sn-glycero-3-phosphate + ADP + H(+) [RHEA:41676]
Member: diacylglycerol kinase (ATP) (EC 2.7.1.107). Genes: Dgkh (CHATOR_R13761, A0A7L0JLD9), Dgkd_0 (CHATOR_R05854, A0A7L0KG69)
  1,2-di-(9Z-octadecenoyl)-sn-glycerol + ATP = 1,2-di-(9Z-octadecenoyl)-sn-glycero-3-phosphate + ADP + H(+) [RHEA:40327]
  a 1,2-diacyl-sn-glycerol + ATP = a 1,2-diacyl-sn-glycero-3-phosphate + ADP + H(+) [RHEA:10272]
Member: diacylglycerol kinase (ATP) (EC 2.7.1.107). Genes: Dgki (CHATOR_R00514, A0A7L0KF71)
  1,2-di-(9Z-octadecenoyl)-sn-glycerol + ATP = 1,2-di-(9Z-octadecenoyl)-sn-glycero-3-phosphate + ADP + H(+) [RHEA:40327]
  a 1,2-diacyl-sn-glycerol + ATP = a 1,2-diacyl-sn-glycero-3-phosphate + ADP + H(+) [RHEA:10272]
  1-octadecanoyl-2-(5Z,8Z,11Z,14Z-eicosatetraenoyl)-sn-glycerol + ATP = 1-octadecanoyl-2-(5Z,8Z,11Z,14Z-eicosatetraenoyl)-sn-glycero-3-phosphate + ADP + H(+) [RHEA:40323]
Member: diacylglycerol kinase (ATP) (EC 2.7.1.107). Genes: Dgkb (CHATOR_R00342, A0A7L0JTW6)
  1,2-di-(9Z-octadecenoyl)-sn-glycerol + ATP = 1,2-di-(9Z-octadecenoyl)-sn-glycero-3-phosphate + ADP + H(+) [RHEA:40327]
  a 1,2-diacyl-sn-glycerol + ATP = a 1,2-diacyl-sn-glycero-3-phosphate + ADP + H(+) [RHEA:10272]
  1-octadecanoyl-2-(5Z,8Z,11Z,14Z-eicosatetraenoyl)-sn-glycerol + ATP = 1-octadecanoyl-2-(5Z,8Z,11Z,14Z-eicosatetraenoyl)-sn-glycero-3-phosphate + ADP + H(+) [RHEA:40323]
  1,2-didecanoyl-sn-glycerol + ATP = 1,2-didecanoyl-sn-glycero-3-phosphate + ADP + H(+) [RHEA:43428]
Member: diacylglycerol kinase (ATP) (EC 2.7.1.107). Genes: Dgke (CHATOR_R01897, A0A7L0JZK6)
  1,2-di-(9Z-octadecenoyl)-sn-glycerol + ATP = 1,2-di-(9Z-octadecenoyl)-sn-glycero-3-phosphate + ADP + H(+) [RHEA:40327]
  a 1,2-diacyl-sn-glycerol + ATP = a 1,2-diacyl-sn-glycero-3-phosphate + ADP + H(+) [RHEA:10272]
  1-octadecanoyl-2-(9Z,12Z)-octadecadienoyl-sn-glycerol + ATP = 1-octadecanoyl-2-(9Z,12Z-octadecadienoyl)-sn-glycero-3-phosphate + ADP + H(+) [RHEA:40339]
  1,2-di-(5Z,8Z,11Z,14Z)-eicosatetraenoyl-sn-glycerol + ATP = 1,2-di-(5Z,8Z,11Z,14Z)-eicosatetraenoyl-sn-glycero-3-phosphate + ADP + H(+) [RHEA:40351]
  1-hexadecanoyl-2-(5Z,8Z,11Z,14Z-eicosatetraenoyl)-sn-glycerol + ATP = 1-hexadecanoyl-2-(5Z,8Z,11Z,14Z-eicosatetraenoyl)-sn-glycero-3-phosphate + ADP + H(+) [RHEA:40335]
  1-eicosanoyl-2-(5Z,8Z,11Z,14Z)-eicosatetraenoyl-sn-glycerol + ATP = 1-eicosanoyl-2-(5Z,8Z,11Z,14Z)-eicosatetraenoyl-sn-glycero-3-phosphate + ADP + H(+) [RHEA:40331]
  1,2-di-(9Z,12Z-octadecadienoyl)-sn-glycerol + ATP = 1,2-di-(9Z,12Z-octadecadienoyl)-sn-glycero-3-phosphate + ADP + H(+) [RHEA:40355]
